RNA processing > RNA modification > thiolation > CTU1-URM1 pathway > CTU1-CTU2 tRNA thiouridylase complex
Gossypium hirsutum, MapMan bin assignment (PLAZA 5.0)

Identifier: 16.5.5.1.4
Parent bin: RNA processing > RNA modification > thiolation > CTU1-URM1 pathway
Child terms with annotated genes: RNA processing > RNA modification > thiolation > CTU1-URM1 pathway > CTU1-CTU2 tRNA thiouridylase complex > component CTU1 (2); RNA processing > RNA modification > thiolation > CTU1-URM1 pathway > CTU1-CTU2 tRNA thiouridylase complex > component CTU2 (2)

RNA processing > RNA modification > thiolation > CTU1-URM1 pathway > CTU1-CTU2 tRNA thiouridylase complex > component CTU1 (2):
- Gohir.D05G184300
- Gohir.A05G181300

RNA processing > RNA modification > thiolation > CTU1-URM1 pathway > CTU1-CTU2 tRNA thiouridylase complex > component CTU2 (2):
- Gohir.A11G167500
- Gohir.D11G173800
